Organism: Capsella rubella
Source: PlantRegMap
Method: promoter scan with the factor's binding motif, no further support

Genes with the motif in their promoter (164):
Carubv10012227m.g, Carubv10022075m.g, Carubv10025097m.g, Carubv10013539m.g, Carubv10013125m.g, Carubv10005782m.g, Carubv10003122m.g, Carubv10011094m.g, Carubv10022176m.g, Carubv10006685m.g, Carubv10014823m.g, Carubv10019999m.g, Carubv10012173m.g, Carubv10007944m.g, Carubv10025344m.g, Carubv10022404m.g, Carubv10007949m.g, Carubv10016125m.g, Carubv10001887m.g, Carubv10001749m.g, Carubv10026837m.g, Carubv10019091m.g, Carubv10014435m.g, Carubv10023041m.g, Carubv10023345m.g,
Carubv10006535m.g, Carubv10025475m.g, Carubv10016958m.g, Carubv10028594m.g, Carubv10015092m.g, Carubv10023150m.g, Carubv10014881m.g, Carubv10022864m.g, Carubv10024897m.g, Carubv10003944m.g, Carubv10005434m.g, Carubv10009953m.g, Carubv10012311m.g, Carubv10022622m.g, Carubv10001162m.g, Carubv10013213m.g, Carubv10014629m.g, Carubv10008105m.g, Carubv10018993m.g, Carubv10001910m.g, Carubv10002946m.g, Carubv10006446m.g, Carubv10014962m.g, Carubv10012646m.g, Carubv10023572m.g,
Carubv10013598m.g, Carubv10013984m.g, Carubv10026648m.g, Carubv10020571m.g, Carubv10013584m.g, Carubv10003570m.g, Carubv10011670m.g, Carubv10012132m.g, Carubv10018426m.g, Carubv10007159m.g, Carubv10011394m.g, Carubv10001473m.g, Carubv10008639m.g, Carubv10021586m.g, Carubv10007713m.g, Carubv10016693m.g, Carubv10015961m.g, Carubv10000047m.g, Carubv10008746m.g, Carubv10004517m.g, Carubv10006373m.g, Carubv10010052m.g, Carubv10022628m.g, Carubv10024022m.g, Carubv10006279m.g,
Carubv10015730m.g, Carubv10006168m.g, Carubv10004045m.g, Carubv10011704m.g, Carubv10015278m.g, Carubv10014536m.g, Carubv10010791m.g, Carubv10007870m.g, Carubv10006361m.g, Carubv10018264m.g, Carubv10019193m.g, Carubv10006883m.g, Carubv10023568m.g, Carubv10001779m.g, Carubv10016435m.g, Carubv10004295m.g, Carubv10018283m.g, Carubv10023466m.g, Carubv10011944m.g, Carubv10011758m.g, Carubv10000698m.g, Carubv10017496m.g, Carubv10016885m.g, Carubv10014115m.g, Carubv10015449m.g,
Carubv10015100m.g, Carubv10012066m.g, Carubv10005175m.g, Carubv10019309m.g, Carubv10024274m.g, Carubv10014626m.g, Carubv10027106m.g, Carubv10007567m.g, Carubv10024670m.g, Carubv10023769m.g, Carubv10001534m.g, Carubv10019218m.g, Carubv10001665m.g, Carubv10027865m.g, Carubv10017945m.g, Carubv10002864m.g, Carubv10022757m.g, Carubv10022672m.g, Carubv10027726m.g, Carubv10020723m.g, Carubv10027422m.g, Carubv10010228m.g, Carubv10015061m.g, Carubv10003326m.g, Carubv10002587m.g,
Carubv10015392m.g, Carubv10008145m.g, Carubv10007738m.g, Carubv10015967m.g, Carubv10003942m.g, Carubv10016266m.g, Carubv10007579m.g, Carubv10000094m.g, Carubv10018498m.g, Carubv10011161m.g, Carubv10012587m.g, Carubv10009566m.g, Carubv10001004m.g, Carubv10018087m.g, Carubv10010977m.g, Carubv10011284m.g, Carubv10019235m.g, Carubv10003674m.g, Carubv10000123m.g, Carubv10024442m.g, Carubv10025441m.g, Carubv10028194m.g, Carubv10005508m.g, Carubv10004135m.g, Carubv10001188m.g,
Carubv10010847m.g, Carubv10026052m.g, Carubv10019360m.g, Carubv10007412m.g, Carubv10004965m.g, Carubv10022685m.g, Carubv10019421m.g, Carubv10011139m.g, Carubv10025580m.g, Carubv10015179m.g, Carubv10024950m.g, Carubv10003405m.g, Carubv10017824m.g, Carubv10002518m.g

Regulon: Carubv10022932m.g targets
